Pantothenate and CoA biosynthesis - Candidatus Hepatoplasma vulgare
KEGG pathway hvu00770
Organism: Candidatus Hepatoplasma vulgare (Prokaryotes > Bacteria > Mycoplasmatota > Hepatoplasma)
Genes are placed on KEGG's reference pathway by orthology. The organism may not use every step.
Class: Metabolism > Metabolism of cofactors and vitamins

## Reactions
Pantetheine 4'-phosphate <=> Dephospho-CoA. ATP + Pantetheine 4'-phosphate <=> Diphosphate + Dephospho-CoA (R03035, EC 2.7.7.3). Catalysed by pantetheine-phosphate adenylyltransferase: coaD (HPAVJP_4430).
Dephospho-CoA => CoA. ATP + Dephospho-CoA <=> ADP + CoA (R00130, EC 2.7.1.24). Catalysed by dephospho-CoA kinase: coaE (HPAVJP_4550).
CoA + Apo-[acyl-carrier protein] => Acyl-carrier protein + Adenosine 3',5'-bisphosphate. CoA + Apo-[acyl-carrier protein] <=> Adenosine 3',5'-bisphosphate + Acyl-carrier protein (R01625, EC 2.7.8.7). Catalysed by holo-[acyl-carrier protein] synthase: HPAVJP_1450.
